KBase model GCF_000025865.1: Glycine, serine and threonine metabolism
Organism: Methanohalophilus mahii DSM 5219
14 reactions and 13 genes.
The model file names no subsystems; reactions are grouped by the subsystem or pathway that their identifiers have in BiGG, VMH, KEGG or MetaCyc, so a group may be only a fragment of its pathway.

- NAD + Dihydrolipolprotein <=> NADH + H+ + Lipoylprotein in the cytosol. dihydrolipoylprotein:NAD+ oxidoreductase (EC 1.8.1.4), encoded by MMAH_RS09665.
- ATP + L-Aspartate <=> ADP + 4-Phospho-L-aspartate in the cytosol. ATP:L-aspartate 4-phosphotransferase (EC 2.7.2.4), encoded by MMAH_RS01090.
- NADPH + H+ + 4-Phospho-L-aspartate => NADP + Phosphate + L-Aspartate4-semialdehyde in the cytosol. L-Aspartate-4-semialdehyde:NADP+ oxidoreductase (phosphorylating) (EC 1.2.1.11), encoded by MMAH_RS05865.
- NAD + L-Homoserine <=> NADH + H+ + L-Aspartate4-semialdehyde in the cytosol. L-Homoserine:NAD+ oxidoreductase (EC 1.1.1.3), encoded by MMAH_RS02865.
- NADP + L-Homoserine <=> NADPH + H+ + L-Aspartate4-semialdehyde in the cytosol. L-Homoserine:NADP+ oxidoreductase (EC 1.1.1.3), encoded by MMAH_RS02865.
- H2O + Glycine + 5-10-Methylenetetrahydrofolate <=> L-Serine + Tetrahydrofolate in the cytosol. 5,10-Methylenetetrahydrofolate:glycine hydroxymethyltransferase (EC 2.1.2.1), encoded by glyA [MMAH_RS09560].
- L-Serine + Indoleglycerol phosphate => H2O + L-Tryptophan + Glyceraldehyde3-phosphate in the cytosol. L-serine hydro-lyase [adding 1-C-(indol-3-yl)glycerol 3-phosphate; L-tryptophan and glyceraldehyde-3-phosphate-forming] (EC 4.2.1.20), encoded by trpB [MMAH_RS06010] and trpA [MMAH_RS06015].
- NAD + 3-Phosphoglycerate <=> NADH + H+ + 3-Phosphonooxypyruvate in the cytosol. 3-Phospho-D-glycerate:NAD+ 2-oxidoreductase (EC 1.1.1.95), encoded by MMAH_RS06490 and serA [MMAH_RS07650].
- L-Glutamate + 3-Phosphonooxypyruvate => 2-Oxoglutarate + phosphoserine in the cytosol. 3-Phosphoserine:2-oxoglutarate aminotransferase (EC 2.6.1.52), no gene assigned.
- H2O + phosphoserine => Phosphate + L-Serine in the cytosol. O-phospho-L-serine phosphohydrolase (EC 3.1.3.3), encoded by MMAH_RS03145 and serB [MMAH_RS03435] and MMAH_RS03430.
- L-Alanine + Hydroxypyruvate => Pyruvate + L-Serine in the cytosol. L-Serine:pyruvate aminotransferase (EC 2.6.1.51), no gene assigned.
- H2O + Cystathionine => NH3 + L-Cysteine + 2-Oxobutyrate in the cytosol. L-cystathionine cysteine-lyase (deaminating; 2-oxobutanoate-forming) (EC 4.4.1.1), no gene assigned.
- ATP + L-Homoserine => ADP + H+ + O-Phospho-L-homoserine in the cytosol. ATP:L-homoserine O-phosphotransferase (EC 2.7.1.39), no gene assigned.
- H2O + O-Phospho-L-homoserine => Phosphate + L-Threonine in the cytosol. O-phospho-L-homoserine phosphate-lyase (adding water;L-threonine-forming) (EC 4.2.3.1, 4.2.99.2), encoded by thrC [MMAH_RS08275] and thrC [MMAH_RS03570].

Genes: MMAH_RS09665, MMAH_RS01090, glyA, MMAH_RS02865, MMAH_RS05865, MMAH_RS03145, serB, MMAH_RS03430, thrC, MMAH_RS06490, serA, trpB, trpA